Pathway: Cysteine and methionine metabolism - Salinirubellus salinus
KEGG pathway ssai00270
Organism: Salinirubellus salinus (Prokaryotes > Archaea > Methanobacteriota > Salinirubellus)
The steps and any description are KEGG's general ones. This genome's genes are matched to them by orthology.
Class: Metabolism > Amino acid metabolism

Cysteine and methionine are sulfur-containing amino acids. Cysteine is synthesized from serine through different pathways in different organism groups. In bacteria and plants, cysteine is converted from serine (via acetylserine) by transfer of hydrogen sulfide. In animals, methionine-derived homocysteine is used as sulfur source and its condensation product with serine (cystathionine) is converted to cysteine. Cysteine is metabolized to pyruvate in multiple routes. Methionine is an essential amino acid, which animals cannot synthesize. In bacteria and plants, methionine is synthesized from aspartate. S-Adenosylmethionine (SAM), synthesized from methionine and ATP, is a methyl group donor in many important transfer reactions including DNA methylation for regulation of gene expression. SAM may also be used to regenerate methionine in the methionine salvage pathway.

## Cysteine biosynthesis, serine => cysteine (module M00021, complete in this genome)
1) L-Serine <=> O-Acetyl-L-serine. L-Serine + Acetyl-CoA <=> O-Acetyl-L-serine + CoA (R00586, EC 2.3.1.30). Catalysed by serine O-acetyltransferase: cysE (N0B31_07355).
2) O-Acetyl-L-serine + Hydrogen sulfide => L-Cysteine. O-Acetyl-L-serine + Hydrogen sulfide <=> L-Cysteine + Acetate (R00897, EC 2.5.1.47). Catalysed by cysteine synthase: N0B31_07010.

## Methionine biosynthesis, aspartate => homoserine => methionine (module M00017, partly present)
1) L-Aspartate => 4-Phospho-L-aspartate. ATP + L-Aspartate <=> ADP + 4-Phospho-L-aspartate (R00480, EC 2.7.2.4). Catalysed by aspartate kinase: N0B31_15450.
2) 4-Phospho-L-aspartate => L-Aspartate 4-semialdehyde. L-Aspartate 4-semialdehyde + Orthophosphate + NADP+ <=> 4-Phospho-L-aspartate + NADPH + H+ (R02291, EC 1.2.1.11). Catalysed by aspartate-semialdehyde dehydrogenase: asd (N0B31_08140).
3) L-Aspartate 4-semialdehyde <=> L-Homoserine. L-Homoserine + NAD+ <=> L-Aspartate 4-semialdehyde + NADH + H+ (R01773, EC 1.1.1.3). Catalysed by homoserine dehydrogenase: N0B31_13895. Alternatively: L-Homoserine + NADP+ <=> L-Aspartate 4-semialdehyde + NADPH + H+ (R01775, EC 1.1.1.3). Catalysed by homoserine dehydrogenase: N0B31_13895.
4) L-Homoserine <=> O-Succinyl-L-homoserine. Succinyl-CoA + L-Homoserine <=> CoA + O-Succinyl-L-homoserine (R01777, EC 2.3.1.46). Catalysed by homoserine O-acetyltransferase/O-succinyltransferase: metX (N0B31_18540).
5) O-Succinyl-L-homoserine => L-Cystathionine. Reaction R03260. No gene is listed for this step.
6) From the product of step 3: L-Homoserine => O-Phospho-L-homoserine. ATP + L-Homoserine <=> ADP + O-Phospho-L-homoserine (R01771, EC 2.7.1.39). Catalysed by homoserine kinase: N0B31_00960.
7) O-Phospho-L-homoserine => L-Cystathionine. Reaction R13363. No gene is listed for this step.
8) L-Cystathionine => L-Homocysteine. Reaction R01286. No gene is listed for this step.
9) L-Homocysteine => L-Methionine. 5-Methyltetrahydropteroyltri-L-glutamate + L-Homocysteine <=> Tetrahydropteroyltri-L-glutamate + L-Methionine (R04405, EC 2.1.1.14). Catalysed by 5-methyltetrahydropteroyltriglutamate--homocysteine methyltransferase: N0B31_05820, N0B31_05825.

## Methionine degradation (module M00035, partly present)
1) L-Methionine => S-Adenosyl-L-methionine. Orthophosphate + Diphosphate + S-Adenosyl-L-methionine <=> ATP + L-Methionine + H2O (R00177, EC 2.5.1.6). Catalysed by S-adenosylmethionine synthetase: N0B31_06995.
2) S-Adenosyl-L-methionine => S-Adenosyl-L-homocysteine. Reaction R04858. No gene is listed for this step.
3) S-Adenosyl-L-homocysteine => L-Homocysteine. S-Adenosyl-L-homocysteine + H2O <=> Adenosine + L-Homocysteine (R00192, EC 3.13.2.1). Catalysed by adenosylhomocysteinase: N0B31_13430.
4) L-Serine + L-Homocysteine => L-Cystathionine. Reaction R01290. No gene is listed for this step.

## Further reactions
  5'-Methylthioadenosine => S-Methyl-5-thio-D-ribose 1-phosphate. 5'-Methylthioadenosine + Orthophosphate <=> Adenine + S-Methyl-5-thio-D-ribose 1-phosphate (R01402, EC 2.4.2.28). Catalysed by 5'-methylthioadenosine phosphorylase: mtnP (N0B31_02100).
  L-Cystathionine <=> L-Cysteine. L-Cystathionine + H2O <=> L-Cysteine + Ammonia + 2-Oxobutanoate (R01001, EC 4.4.1.1). Catalysed by cystathionine gamma-lyase: N0B31_01540.
  Methanethiol => L-Methionine. O-Acetyl-L-homoserine + Methanethiol <=> L-Methionine + Acetate (R00651, EC 2.5.1.49). Catalysed by O-acetylhomoserine (thiol)-lyase: N0B31_18535, N0B31_18545.
  5'-Methylthioadenosine => 5'-S-Methyl-5'-thioinosine. 5'-Methylthioadenosine + H2O <=> 5'-S-Methyl-5'-thioinosine + Ammonia (R09660, EC 3.5.4.31). Catalysed by 5-methylthioadenosine/S-adenosylhomocysteine deaminase: N0B31_13415.
  S-Inosyl-L-homocysteine => S-Adenosyl-L-homocysteine. S-Adenosyl-L-homocysteine + H2O <=> S-Inosyl-L-homocysteine + Ammonia (R00193, EC 3.5.4.28). Catalysed by 5-methylthioadenosine/S-adenosylhomocysteine deaminase: N0B31_13415.
  L-Homoserine => O-Acetyl-L-homoserine. Acetyl-CoA + L-Homoserine <=> CoA + O-Acetyl-L-homoserine (R01776, EC 2.3.1.31). Catalysed by homoserine O-acetyltransferase/O-succinyltransferase: metX.
  O-Acetyl-L-homoserine => L-Homocysteine. O-Acetyl-L-homoserine + Hydrogen sulfide <=> L-Homocysteine + Acetate (R01287, EC 2.5.1.49). Catalysed by O-acetylhomoserine (thiol)-lyase: N0B31_18535, N0B31_18545.
  O-Acetyl-L-homoserine => L-Homocysteine. O-Acetyl-L-homoserine + Thiosulfate + Thioredoxin + H+ <=> L-Homocysteine + Sulfite + Thioredoxin disulfide + Acetate (R02026). Catalysed by O-acetylhomoserine (thiol)-lyase: N0B31_18535, N0B31_18545.
  2-Oxobutanoate <=> (S)-2-Aminobutanoate. (S)-2-Aminobutanoate + 2-Oxoglutarate <=> 2-Oxobutanoate + L-Glutamate (R10991, EC 2.6.1.42). Catalysed by branched-chain amino acid aminotransferase: N0B31_00740, N0B31_12060.
  L-Cysteine <=> Pyruvate. L-Cysteine + H2O <=> Hydrogen sulfide + Pyruvate + Ammonia (R00782, EC 4.4.1.1). Catalysed by cystathionine gamma-lyase: N0B31_01540.
  3-Sulfino-L-alanine => 3-Sulfinylpyruvate. 3-Sulfino-L-alanine + 2-Oxoglutarate <=> 3-Sulfinylpyruvate + L-Glutamate (R02619, EC 2.6.1.1). Catalysed by aspartate aminotransferase: N0B31_01060, N0B31_02910.
  Mercaptopyruvate => Pyruvate. Mercaptopyruvate + Thioredoxin <=> Hydrogen sulfide + Pyruvate + Thioredoxin disulfide (R03105, EC 2.8.1.2). Catalysed by thiosulfate/3-mercaptopyruvate sulfurtransferase: N0B31_12770, N0B31_12775, N0B31_17860.
  L-Cysteine <=> Mercaptopyruvate. L-Cysteine + 2-Oxoglutarate <=> Mercaptopyruvate + Glutamate (R00896, EC 2.6.1.1). Catalysed by aspartate aminotransferase: N0B31_01060, N0B31_02910.
  L-Cysteate <=> 3-Sulfopyruvate. L-Cysteate + 2-Oxoglutarate <=> 3-Sulfopyruvate + L-Glutamate (R02433, EC 2.6.1.1). Catalysed by aspartate aminotransferase: N0B31_01060, N0B31_02910.
  L-Cystine => Thiocysteine. L-Cystine + H2O <=> Pyruvate + Ammonia + Thiocysteine (R02408, EC 4.4.1.1). Catalysed by cystathionine gamma-lyase: N0B31_01540.
  3-Phosphonooxypyruvate <=> 3-Phospho-D-glycerate. 3-Phospho-D-glycerate + NAD+ <=> 3-Phosphonooxypyruvate + NADH + H+ (R01513, EC 1.1.1.95). Catalysed by D-3-phosphoglycerate dehydrogenase / 2-oxoglutarate reductase: serA (N0B31_13300).
  O-Phospho-L-serine => L-Cysteine. O-Phospho-L-serine + Hydrogen sulfide <=> L-Cysteine + Orthophosphate (R07274, EC 2.5.1.47). Catalysed by cysteine synthase: N0B31_07010.
  (2R)-3-Sulfolactate <=> 3-Sulfopyruvate. (2R)-3-Sulfolactate + NAD+ <=> 3-Sulfopyruvate + NADH + H+ (R07136, EC 1.1.1.37). Catalysed by malate dehydrogenase: mdh (N0B31_15645).

## Modules complete in this genome
  Cysteine biosynthesis, serine => cysteine (M00021)
